[NiFe] hydrogenase maturation in Chitinophaga silvisoli

Class: Protein modification. Proteins placed by automatic annotation (unreviewed entries).

Member. Genes: hypF (DXN04_05610, A0A3E1P9W7)
  C-terminal L-cysteinyl-[HypE protein] + carbamoyl phosphate + ATP + H2O = C-terminal S-carboxamide-L-cysteinyl-[HypE protein] + AMP + phosphate + diphosphate + H(+) [RHEA:55636]
